Organism: Citrus clementina
Source: MapMan bin assignment (PLAZA 5.0)

Genes assigned to this bin (3):
- Ciclev10023690m.g
- LOC18050188 (anaphase-promoting complex subunit 6)
- Ciclev10023408m.g

MapMan bin: Cell cycle organisation > mitosis and meiosis > metaphase to anaphase transition > Anaphase-Promoting Complex/Cyclosome (APC/C)-dependent ubiquitination > APC/C E3 ubiquitin protein ligase complex > arc lamp subcomplex > component APC6
Identifier: 13.3.3.1.1.2.2
Parent bin: Cell cycle organisation > mitosis and meiosis > metaphase to anaphase transition > Anaphase-Promoting Complex/Cyclosome (APC/C)-dependent ubiquitination > APC/C E3 ubiquitin protein ligase complex > arc lamp subcomplex
